Organism: Acinetobacter courvalinii. Proteins placed by automatic annotation (unreviewed entries).

Sub-pathway: L-homoserine from L-aspartate
Step 1 of 3: aspartate kinase (EC 2.7.2.4). Genes: F888_01739 (N9NR70)
  L-aspartate + ATP = 4-phospho-L-aspartate + ADP [RHEA:23776]
Step 2 of 3: aspartate-semialdehyde dehydrogenase (EC 1.2.1.11). Genes: asd (F888_00059, N9Q4C9)
  L-aspartate 4-semialdehyde + phosphate + NADP(+) = 4-phospho-L-aspartate + NADPH + H(+) [RHEA:24284]
Step 3 of 3: homoserine dehydrogenase (EC 1.1.1.3). Genes: F888_00251 (N9P666)
  L-homoserine + NAD(+) = L-aspartate 4-semialdehyde + NADH + H(+) [RHEA:15757]

Sub-pathway: O-succinyl-L-homoserine from L-homoserine
Step 1 of 1: homoserine O-succinyltransferase (EC 2.3.1.46). Genes: metXS (F888_00992, N9RLI8)
  L-homoserine + succinyl-CoA = O-succinyl-L-homoserine + CoA [RHEA:22008]

Sub-pathway: L-homocysteine from O-succinyl-L-homoserine
Step 1 of 1. Genes: metZ (F888_02200, N9RHD0)
  O-succinyl-L-homoserine + hydrogen sulfide = L-homocysteine + succinate [RHEA:27826]

Sub-pathway: L-methionine from L-homocysteine (MetH route)
Step 1 of 1: methionine synthase (EC 2.1.1.13). Genes: F888_01609 (N9RJ98)
  (6S)-5-methyl-5,6,7,8-tetrahydrofolate + L-homocysteine = (6S)-5,6,7,8-tetrahydrofolate + L-methionine [RHEA:11172]

Pathway: L-methionine biosynthesis via de novo pathway (amino-acid biosynthesis) in Acinetobacter courvalinii.
